L-glutamate degradation I

Organism: Sorghum bicolor
Source: SorghumBicolorCyc table of 20230103 (computationally predicted pathway/genome database)

Reaction steps:
1. L-glutamate + H2O + NAD+ => 2-oxoglutarate + ammonium + NADH + H+ (EC 1.4.1.2; GLUTAMATE-DEHYDROGENASE-RXN)
   enzyme: glutamate dehydrogenase, encoded by Sobic.006G165400
   enzyme: NAD-dependent glutamate dehydrogenase, encoded by Sobic.001G059100

Genes (2): Sobic.006G165400, Sobic.001G059100

Identifier: GLUTAMATE-DEG1-PWY
Synonyms: GDH shunt
Pathway class: L-glutamate Degradation
Evidence in the reference record: computational

Summary (from the reference record of this pathway):
Plants have evolved to capture available carbon and nitrogen and to maintain the balance of the two to meet different needs of cells for carbon and nitrogen compounds. The ammonia assimilation cycle, involving glutamine synthetase and glutamate synthase, and the glutamate dehydrogenase shunt (GDH shunt) play important roles in the maintenance of carbon and nitrogen balance. The former stores extra nitrogen in the form of glutamate, the latter returns carbons in the amino acid back to carbon metabolism. Under severe carbon shortage conditions, glutamate is converted to 2-oxoglutarate via the GDH shunt. 2-oxoglutarate then enters the TCA cycle and carbon metabolism. Plants lacking the capability of operating the GDH shunt, such as the glutamate dehydrogenase null mutants, have inhibited growth, especially under stress when carbon metabolism is in intense demand[PMID 8643469]. The GDH shunt is also thought to provide a means in maintaining the internal glutamate concentration which was shown remarkably constant in Arabidopsis leaves. The only enzyme involved in the GDH shunt, glutamate dehydrogenase, is NADH-dependent and is located in the mitochondria.
